Alginate biosynthesis in Romboutsia weinsteinii

Class: Glycan biosynthesis. Proteins placed by automatic annotation (unreviewed entries).

Other members. Genes: CHL78_009765 (A0A371J3L3)
